Organism: Zea mays M162W
Source: MaizeGDB_E2P2_M162W E2P2 pathway table (computationally predicted pathway/genome database)

Steps:
1. prenyl diphosphate + 3-methylbut-3-en-1-yl diphosphate => geranyl diphosphate + diphosphate (EC 2.5.1.1)
   enzyme: dimethylallyltranstransferase, encoded by Zm00033ab113330, Zm00033ab345240

Genes (2): Zm00033ab113330, Zm00033ab345240

The pathway described above is: geranyl diphosphate biosynthesis

Identifier: PWY-5122
Synonyms: GPP biosynthesis
Pathway class: All-trans Polyprenyl Diphosphate Biosynthesis
Linked pathways: 3-methylbut-3-en-1-yl diphosphate -> methylerythritol phosphate pathway I
Evidence in the reference record: experimental

Summary (from the reference record of this pathway):
General Information: geranyl diphosphate (geranyl pyrophosphate, GPP) is the universal precursor of several classes of compounds, including the monoterpenes, a diverse group of compounds crucial for numerous biological roles. In plants monoterpenes are involved in defence against herbivores and pathogens, allelopathic interactions and pollination. Monoterpenes are also amongst the most important constituents of flavorings and fragrances for human consumption and can serve as therapeutic agents in human medicine (for review see [PMID 11069698]). GPP is produced by geranyl pyrophosphate synthases which catalyze the condensation of 3-methylbut-3-en-1-yl diphosphate (isopentenyl pyrophosphate, IPP) with prenyl diphosphate (dimethylallyl pyrophosphate, DMAPP) following a head-to-tail mechanism. In plants GPP is synthesized in plastids; IPP and DMAPP originate from the methylerythritol phosphate pathway I.
